Pathway: Tyrosine metabolism - Leclercia pneumoniae
KEGG pathway lpnu00350
Organism: Leclercia pneumoniae (Prokaryotes > Bacteria > Enterobacteria > Leclercia)
Projected from a reference pathway through KEGG orthologs, so not all of it need apply to this organism.
Only part of this genome's gene assignments is listed here.
Class: Metabolism > Amino acid metabolism

[Reactions]
  L-Tyrosine <=> 3-(4-Hydroxyphenyl)pyruvate. L-Tyrosine + 2-Oxoglutarate <=> 3-(4-Hydroxyphenyl)pyruvate + L-Glutamate (R00734, EC 2.6.1.1, 2.6.1.57, 2.6.1.9). Catalysed by aspartate aminotransferase: aspC (KQ929_13420); histidinol-phosphate aminotransferase: hisC (KQ929_07080); aromatic-amino-acid transaminase: tyrB (KQ929_19215).
  3,4-Dihydroxyphenylacetate <=> 2-Hydroxy-5-carboxymethylmuconate semialdehyde. 3,4-Dihydroxyphenylacetate + Oxygen <=> 2-Hydroxy-5-carboxymethylmuconate semialdehyde (R03303, EC 1.13.11.15). Catalysed by 3,4-dihydroxyphenylacetate 2,3-dioxygenase: hpaD (KQ929_17875).
  2-Hydroxy-5-carboxymethylmuconate semialdehyde <=> 5-Carboxymethyl-2-hydroxymuconate. 2-Hydroxy-5-carboxymethylmuconate semialdehyde + NAD+ + H2O <=> 5-Carboxymethyl-2-hydroxymuconate + NADH + H+ (R04418, EC 1.2.1.60). Catalysed by 5-carboxymethyl-2-hydroxymuconic-semialdehyde dehydrogenase: hpaE (KQ929_17870).
  Tyramine => 4-Hydroxyphenylacetaldehyde. Tyramine + H2O + Oxygen <=> 4-Hydroxyphenylacetaldehyde + Ammonia + Hydrogen peroxide (R02382, EC 1.4.3.21). Catalysed by primary-amine oxidase: tynA (KQ929_09190).
  4-Hydroxyphenylacetate => 3,4-Dihydroxyphenylacetate. 4-Hydroxyphenylacetate + Oxygen + NADH + H+ <=> 3,4-Dihydroxyphenylacetate + NAD+ + H2O (R02698, EC 1.14.14.9). Catalysed by 4-hydroxyphenylacetate 3-monooxygenase: hpaB (KQ929_17905).
  2-Hydroxyhepta-2,4-dienedioate => 2,4-Dihydroxyhept-2-enedioate. 2-Hydroxyhepta-2,4-dienedioate + H2O <=> 2,4-Dihydroxyhept-2-enedioate (R06897, EC 4.2.1.-). Catalysed by 2-oxo-hept-3-ene-1,7-dioate hydratase: hpaH (KQ929_17885).
  2,4-Dihydroxyhept-2-enedioate => Succinate semialdehyde. Succinate semialdehyde + Pyruvate <=> 2,4-Dihydroxyhept-2-enedioate (R01647, EC 4.1.2.52). Catalysed by 4-hydroxy-2-oxoheptanedioate aldolase: hpaI (KQ929_17890).
  Succinate semialdehyde => Succinate. Succinate semialdehyde + NAD+ + H2O <=> Succinate + NADH + H+ (R00713, EC 1.2.1.16). Catalysed by succinate-semialdehyde dehydrogenase / glutarate-semialdehyde dehydrogenase: KQ929_01865, KQ929_17950.
  Succinate semialdehyde => Succinate. Succinate semialdehyde + NADP+ + H2O <=> Succinate + NADPH + H+ (R00714, EC 1.2.1.16, 1.2.1.79). Catalysed by succinate-semialdehyde dehydrogenase / glutarate-semialdehyde dehydrogenase: KQ929_01865, KQ929_17950.
  2-Oxohept-3-enedioate => 2,4-Dihydroxyhept-2-enedioate. 2-Oxohept-3-enedioate + H2O <=> 2,4-Dihydroxyhept-2-enedioate (R04132, EC 4.2.1.-). Catalysed by 2-oxo-hept-3-ene-1,7-dioate hydratase: hpaH.
  Dopamine => 3,4-Dihydroxyphenylacetaldehyde. Dopamine + H2O + Oxygen <=> 3,4-Dihydroxyphenylacetaldehyde + Ammonia + Hydrogen peroxide (R04300, EC 1.4.3.21). Catalysed by primary-amine oxidase: tynA.
  3-Hydroxyphenylacetate => 3,4-Dihydroxyphenylacetate. 3-Hydroxyphenylacetate + Oxygen + NADH + H+ <=> 3,4-Dihydroxyphenylacetate + NAD+ + H2O (R03299, EC 1.14.14.9). Catalysed by 4-hydroxyphenylacetate 3-monooxygenase: hpaB.
  3,4-Dihydroxyphenylethyleneglycol <=> 3,4-Dihydroxymandelaldehyde. 3,4-Dihydroxyphenylethyleneglycol + NAD+ <=> 3,4-Dihydroxymandelaldehyde + NADH + H+ (R04880, EC 1.1.1.1). Catalysed by S-(hydroxymethyl)glutathione dehydrogenase / alcohol dehydrogenase: KQ929_10605; acetaldehyde dehydrogenase / alcohol dehydrogenase: adhE (KQ929_08665); alcohol dehydrogenase, propanol-preferring: adhP (KQ929_10055); alcohol dehydrogenase: fucO (KQ929_21005).
